External stimuli response > pathogen > effector-triggered immunity (ETI) network > EDS1-PAD4/SAG101 signalling heterodimers > component PAD4
Triticum turgidum, MapMan bin assignment (PLAZA 5.0)

Identifier: 26.9.2.4.2
Parent bin: External stimuli response > pathogen > effector-triggered immunity (ETI) network > EDS1-PAD4/SAG101 signalling heterodimers

Genes assigned to this bin (2):
- TRITD4Av1G170480
- TRITD4Bv1G036960
